# Protein homeostasis > proteolysis > protease inhibitor activities > Cystatin protease inhibitor

Organism: Oryza sativa ssp. indica
Source: MapMan bin assignment (PLAZA 5.0)

Genes assigned to this bin (9):
OsR498G0100632000.01, OsR498G0102157700.01, OsR498G0102567700.01, OsR498G0305439800.01, OsR498G0305440200.01, OsR498G0306253900.01, OsR498G0408228000.01, OsR498G0510822700.01, OsR498G0511096000.01

Identifier: 19.4.6.5
Parent bin: Protein homeostasis > proteolysis > protease inhibitor activities
